Organism: Coffea canephora
Source: MapMan bin assignment (PLAZA 5.0)

Genes assigned to this bin (23):
Cc06_g16820, Cc06_g16830, Cc06_g16780, Cc02_g27670, Cc00_g21130, Cc02_g10820, Cc10_g02220, Cc09_g10060, Cc06_g20770, Cc04_g10790, Cc10_g04820, Cc05_g13770, Cc00_g20290, Cc02_g27650, Cc11_g16120, Cc02_g19100, Cc00_g04110, Cc06_g16760, Cc10_g02300, Cc06_g16790, Cc06_g12200, Cc06_g16750, Cc06_g16770

MapMan bin: Protein homeostasis > proteolysis > cysteine-type peptidase activities > C1-class protease (Papain)
Identifier: 19.4.1.1
Parent bin: Protein homeostasis > proteolysis > cysteine-type peptidase activities
